A KEGG organism pathway
Organism: Pseudorhodobacter turbinis (Prokaryotes > Bacteria > Alphaproteobacteria > Pseudorhodobacter)
Projected from a reference pathway through KEGG orthologs, so not all of it need apply to this organism.

Genes
* nth (EOK75_13080): endonuclease III [K10773; EC 3.2.2.-, 4.2.99.18]
* mutY (EOK75_07925): A/G-specific adenine glycosylase [K03575; EC 3.2.2.31]
* mutM (EOK75_05815): bifunctional DNA-formamidopyrimidine glycosylase/DNA-(apurinic or apyrimidinic site) lyase [K10563; EC 3.2.2.23, 4.2.99.18]
* EOK75_02690: DNA-3-methyladenine glycosylase 2 family protein [K01247; EC 3.2.2.21]
* EOK75_11235: DNA-3-methyladenine glycosylase I [K01246; EC 3.2.2.20]
* EOK75_02780: mismatch-specific DNA-glycosylase [K03649; EC 3.2.2.28]
* EOK75_02215: UdgX family uracil-DNA binding protein [K21929; EC 3.2.2.27]
* EOK75_11660: uracil-DNA glycosylase [K21929; EC 3.2.2.27]
* xth (EOK75_14915): exodeoxyribonuclease III [K01142; EC 3.1.11.2]
* EOK75_07970: exodeoxyribonuclease III [K01142; EC 3.1.11.2]
* polA (EOK75_04890): DNA polymerase I [K02335; EC 2.7.7.7]
* recJ (EOK75_12440): single-stranded-DNA-specific exonuclease RecJ [K07462; EC 3.1.-.-]
* ligA (EOK75_13940): NAD-dependent DNA ligase LigA [K01972; EC 6.5.1.2]

This pathway is Base excision repair - Pseudorhodobacter turbinis.
KEGG pathway pseb03410
Class: Genetic Information Processing > Replication and repair
